7,8-dihydroneopterin triphosphate biosynthesis in Lachnobacterium bovis DSM 14045

Class: Cofactor biosynthesis. Proteins placed by automatic annotation (unreviewed entries).

Sub-pathway: 7,8-dihydroneopterin triphosphate from GTP
Step 1 of 1: GTP cyclohydrolase I (EC 3.5.4.16). Genes: folE (SAMN02910414_02095, A0A1H3LS01)
  GTP + H2O = 7,8-dihydroneopterin 3'-triphosphate + formate + H(+) [RHEA:17473]
